# Thiamine metabolism - Allomeiothermus silvanus
KEGG pathway msv00730
Organism: Allomeiothermus silvanus (Prokaryotes > Bacteria > Deinococcota > Allomeiothermus)
Projected from a reference pathway through KEGG orthologs, so not all of it need apply to this organism.
Class: Metabolism > Metabolism of cofactors and vitamins

Thiamine biosynthesis, archaea, AIR (+ NAD+) => TMP/TPP (module M00896, partly present):
Step 1: Glycine + NAD+ => ADP-5-ethyl-4-methylthiazole-2-carboxylate. Reaction R12026. No gene is listed for this step.
Step 2: ADP-5-ethyl-4-methylthiazole-2-carboxylate => 2-(2-Carboxy-4-methylthiazol-5-yl)ethyl phosphate. Reaction R10711. No gene is listed for this step.
Step 3: New starting compound: Aminoimidazole ribotide => 4-Amino-2-methyl-5-(phosphooxymethyl)pyrimidine. Aminoimidazole ribotide + S-Adenosyl-L-methionine <=> 4-Amino-2-methyl-5-(phosphooxymethyl)pyrimidine + 5'-Deoxyadenosine + L-Methionine + Formate + CO (R03472, EC 4.1.99.17). Catalysed by phosphomethylpyrimidine synthase: Mesil_0367.
Step 4: 4-Amino-2-methyl-5-(phosphooxymethyl)pyrimidine => 4-Amino-5-hydroxymethyl-2-methylpyrimidine diphosphate. ATP + 4-Amino-2-methyl-5-(phosphooxymethyl)pyrimidine <=> ADP + 4-Amino-5-hydroxymethyl-2-methylpyrimidine diphosphate (R04509, EC 2.7.4.7). Catalysed by hydroxymethylpyrimidine/phosphomethylpyrimidine kinase: Mesil_0366.
Step 5: 4-Amino-5-hydroxymethyl-2-methylpyrimidine diphosphate + 2-(2-Carboxy-4-methylthiazol-5-yl)ethyl phosphate => Thiamin monophosphate. 4-Amino-5-hydroxymethyl-2-methylpyrimidine diphosphate + 2-(2-Carboxy-4-methylthiazol-5-yl)ethyl phosphate <=> Thiamin monophosphate + Diphosphate + CO2 (R10712, EC 2.5.1.3). Catalysed by thiamine-phosphate pyrophosphorylase: Mesil_0370.
Step 6: Thiamin monophosphate => Thiamin diphosphate. Reaction R00617. No gene is listed for this step.

Thiamine salvage pathway, HMP/HET => TMP (module M00899, partly present):
Step 1: 5-(2-Hydroxyethyl)-4-methylthiazole => 4-Methyl-5-(2-phosphooxyethyl)thiazole. Reaction R04448. No gene is listed for this step.
Step 2: New starting compound: 4-Amino-5-hydroxymethyl-2-methylpyrimidine => 4-Amino-2-methyl-5-(phosphooxymethyl)pyrimidine. ATP + 4-Amino-5-hydroxymethyl-2-methylpyrimidine <=> ADP + 4-Amino-2-methyl-5-(phosphooxymethyl)pyrimidine (R03471, EC 2.7.1.49). Catalysed by hydroxymethylpyrimidine/phosphomethylpyrimidine kinase: Mesil_0366.
Step 3: 4-Amino-2-methyl-5-(phosphooxymethyl)pyrimidine => 4-Amino-5-hydroxymethyl-2-methylpyrimidine diphosphate. Reaction R04509 (Mesil_0366), as in step 4 of module M00896.
Step 4: 4-Amino-5-hydroxymethyl-2-methylpyrimidine diphosphate + 4-Methyl-5-(2-phosphooxyethyl)thiazole => Thiamin monophosphate. 4-Amino-5-hydroxymethyl-2-methylpyrimidine diphosphate + 4-Methyl-5-(2-phosphooxyethyl)thiazole <=> Diphosphate + Thiamin monophosphate (R03223, EC 2.5.1.3). Catalysed by thiamine-phosphate pyrophosphorylase: Mesil_0370.

Further reactions:
- 1-Deoxy-D-xylulose 5-phosphate + Iminoglycine + Thiocarboxy-[sulfur-carrier protein] => 2-[(2R,5Z)-2-Carboxy-4-methylthiazol-5(2H)-ylidene]ethyl phosphate. 1-Deoxy-D-xylulose 5-phosphate + Iminoglycine + Thiocarboxy-[sulfur-carrier protein] <=> 2-[(2R,5Z)-2-Carboxy-4-methylthiazol-5(2H)-ylidene]ethyl phosphate + Sulfur-carrier protein + 2 H2O (R10247, EC 2.8.1.10). Catalysed by thiazole synthase: Mesil_0368.
- Thiamin monophosphate => Thiamine. Thiamin monophosphate + H2O <=> Thiamine + Orthophosphate (R02135, EC 3.1.3.1). Catalysed by alkaline phosphatase: Mesil_3156, Mesil_3306.
- Thiamine => Thiamin diphosphate. ATP + Thiamine <=> AMP + Thiamin diphosphate (R00619, EC 2.7.6.2). Catalysed by thiamine pyrophosphokinase: Mesil_0929.
- Thiamin diphosphate => Thiamin triphosphate. Thiamin diphosphate + ADP <=> Thiamin triphosphate + AMP (R11319, EC 2.7.4.3). Catalysed by adenylate kinase: Mesil_2886.
- N-Formyl-4-amino-5-aminomethyl-2-methylpyrimidine => 4-Amino-5-aminomethyl-2-methylpyrimidine. N-Formyl-4-amino-5-aminomethyl-2-methylpyrimidine + H2O <=> 4-Amino-5-aminomethyl-2-methylpyrimidine + Formate (R11313, EC 3.5.1.-). Catalysed by formylaminopyrimidine deformylase / aminopyrimidine aminohydrolase: Mesil_0826.
- 4-Amino-5-aminomethyl-2-methylpyrimidine => 4-Amino-5-hydroxymethyl-2-methylpyrimidine. 4-Amino-5-aminomethyl-2-methylpyrimidine + H2O <=> 4-Amino-5-hydroxymethyl-2-methylpyrimidine + Ammonia (R09993, EC 3.5.99.-). Catalysed by formylaminopyrimidine deformylase / aminopyrimidine aminohydrolase: Mesil_0826.
- D-Glyceraldehyde 3-phosphate + Pyruvate => 1-Deoxy-D-xylulose 5-phosphate. Pyruvate + D-Glyceraldehyde 3-phosphate <=> 1-Deoxy-D-xylulose 5-phosphate + CO2 (R05636, EC 2.2.1.7). Catalysed by 1-deoxy-D-xylulose-5-phosphate synthase: Mesil_0021.
- [Enzyme]-cysteine + L-Cysteine => [Enzyme]-S-sulfanylcysteine. [Enzyme]-cysteine + L-Cysteine <=> [Enzyme]-S-sulfanylcysteine + L-Alanine (R07460, EC 2.8.1.7). Catalysed by cysteine desulfurase: Mesil_1592.

Compounds on the reference map, across all species:
NAD+; Pyridoxal phosphate; Pyruvate; Glycine; Thiamin diphosphate; L-Tyrosine; L-Cysteine; D-Glyceraldehyde 3-phosphate; Thiamine; Thiamin monophosphate; 4-Amino-5-hydroxymethyl-2-methylpyrimidine; Thiamine acetic acid; Thiamin triphosphate; Aminoimidazole ribotide; 5-(2-Hydroxyethyl)-4-methylthiazole; 4-Methyl-5-(2-phosphooxyethyl)thiazole; 4-Amino-2-methyl-5-(phosphooxymethyl)pyrimidine; 4-Amino-5-hydroxymethyl-2-methylpyrimidine diphosphate; Thiamine aldehyde; 1-Deoxy-D-xylulose 5-phosphate; Iminoglycine; Sulfur-carrier protein; [Enzyme]-cysteine; [Enzyme]-S-sulfanylcysteine; Adenylyl-[sulfur-carrier protein]; Thiocarboxy-[sulfur-carrier protein]; N-Formyl-4-amino-5-aminomethyl-2-methylpyrimidine; 2-[(2R,5Z)-2-Carboxy-4-methylthiazol-5(2H)-ylidene]ethyl phosphate; 2-(2-Carboxy-4-methylthiazol-5-yl)ethyl phosphate; 4-Amino-5-aminomethyl-2-methylpyrimidine; ADP-5-ethyl-4-methylthiazole-2-carboxylate

Related pathways:
- Glycolysis / Gluconeogenesis; Purine metabolism; Glycine, serine and threonine metabolism; Cysteine and methionine metabolism; Phenylalanine, tyrosine and tryptophan biosynthesis; Vitamin B6 metabolism
